Organism: Burkholderia dolosa. Proteins placed by automatic annotation (unreviewed entries).

Sub-pathway: heme O from protoheme
Step 1 of 1: heme o synthase (EC 2.5.1.141). Genes: ctaB (I6K02_04590, A0A892IBN9)
  heme b + (2E,6E)-farnesyl diphosphate + H2O = Fe(II)-heme o + diphosphate [RHEA:28070]

Pathway: heme O biosynthesis (porphyrin-containing compound metabolism) in Burkholderia dolosa.
